A KEGG organism pathway
Organism: Acetivibrio saccincola (Prokaryotes > Bacteria > Clostridia > Acetivibrio)
Projected from a reference pathway through KEGG orthologs, so not all of it need apply to this organism.

[Interactions and regulation (reference wiring, genes placed by orthology)]
* nifS/iscS activates HVS_00600 [TST].
* nifS/iscS activates thiI.
* thiI binds thiF.
* HVS_07265 [thiS] activates thiF.

[Genes]
* nifS (HVS_07585): Cysteine desulfurase [K04487; EC 2.8.1.7]
* iscS (HVS_08190): Cysteine desulfurase [K04487; EC 2.8.1.7]
* HVS_00600: Thiosulfate sulfurtransferase [K01011; EC 2.8.1.1, 2.8.1.2]
* mnmA (HVS_08180): tRNA-specific 2-thiouridylase MnmA [K00566; EC 2.8.1.13]
* thiI (HVS_07590): putative tRNA sulfurtransferase [K03151; EC 2.8.1.4]
* HVS_07265: bifunctional sulfur carrier protein/thiazole synthase protein [K03154]
* thiF (HVS_07280): Sulfur carrier protein ThiS adenylyltransferase [K03148; EC 2.7.7.73]
* mec (HVS_02745): CysO-cysteine peptidase [K21140; EC 3.13.1.6]

This pathway is Sulfur relay system - Acetivibrio saccincola.
KEGG pathway hsc04122
Class: Genetic Information Processing > Folding, sorting and degradation
